One subsystem of Path2Models BMID000000140358, a genome-scale metabolic model of Xanthomonas campestris pv. vesicatoria (strain 85-10): 53 reactions and 74 genes.
The model assigns no subsystems; reactions are grouped by the KEGG pathway of their KEGG reaction, so a group may be only a fragment of its pathway. Arrows are two-way because the pipeline did not curate directions.

1. 2-(Nomega-L-arginino)succinate arginine-lyase (fumarate-forming), EC 4.3.2.1
   L-argininium(1+) + fumarate(2-) <-> (N(omega)-L-arginino)succinate(1-)  (intracellular)
   Genes: XCV2544 or MetaCyc_GJF8_2622_MONOMER

2. L-Citrulline:L-aspartate ligase (AMP-forming), EC 6.3.4.5
   H(+) + diphosphate(3-) + AMP + (N(omega)-L-arginino)succinate(1-) <-> L-citrulline zwitterion + ATP + L-aspartate(1-)  (intracellular)
   Genes: XCV2550 or MetaCyc_GJF8_2628_MONOMER

3. N-acetyl-L-citrulline amidohydrolase, EC 3.5.1.16, 3.5.1.-
   H2O + N-acetyl-L-citrullinate <-> L-citrulline zwitterion + acetate  (intracellular)
   Genes: XCV2548 or MetaCyc_GJF8_2626_MONOMER

4. N2-Acetyl-L-ornithine amidohydrolase, EC 3.5.1.14, 3.5.1.16
   H2O + N(2)-acetyl-L-ornithine zwitterion <-> L-ornithinium(1+) + acetate  (intracellular)
   Genes: XCV2548 or MetaCyc_GJF8_2626_MONOMER

5. L-Arginine amidinohydrolase, EC 3.5.3.1
   H2O + L-argininium(1+) <-> L-ornithinium(1+) + urea  (intracellular)
   Genes: XCV4102 or MetaCyc_GJF8_4213_MONOMER

6. N2-Acetyl-L-ornithine:L-glutamate N-acetyltransferase, EC 2.3.1.35
   L-ornithinium(1+) + N-acetyl-L-glutamate(2-) <-> N(2)-acetyl-L-ornithine zwitterion + L-glutamate  (intracellular)
   Genes: XCV2548

7. N2-Acetyl-L-ornithine:2-oxoglutarate aminotransferase, EC 2.6.1.11
   2-oxoglutarate + N(2)-acetyl-L-ornithine zwitterion <-> 2-acetamido-5-oxopentanoate + L-glutamate  (intracellular)
   Genes: XCV3544 or MetaCyc_GJF8_2779_MONOMER or MetaCyc_GJF8_3647_MONOMER

8. N-acetyl-L-glutamate-5-semialdehyde:NADP+ 5-oxidoreductase (phosphrylating), EC 1.2.1.38
   H(+) + N-acetyl-L-gamma-glutamyl phosphate(3-) + NADPH <-> 2-acetamido-5-oxopentanoate + NADP(+) + phosphate  (intracellular)
   Genes: XCV2545 or MetaCyc_GJF8_2623_MONOMER

9. (S)-1-pyrroline-5-carboxylate:NADP+ oxidoreductase, EC 1.5.1.12
   2 H2O + (S)-1-pyrroline-5-carboxylate + NADP(+) <-> H(+) + NADPH + L-glutamate  (intracellular)
   Genes: XCV4008 or MetaCyc_GJF8_4113_MONOMER

10. L-glutamate:NAD+ oxidoreductase (deaminating), EC 1.4.1.2, 1.4.1.3, 1.4.1.4
   H2O + NAD(+) + L-glutamate <-> H(+) + NADH(2-) + NH4(+) + 2-oxoglutarate  (intracellular)
   Genes: XCV2674 or XCV0036 or XCV0037 or MetaCyc_GJF8_2754_MONOMER

11. L-Proline,2-oxoglutarate:oxygen oxidoreductase (4-hydroxylating), EC 1.14.11.-, 1.14.11.2, 1.14.11.29
   CO(2) + succinate(2-) + trans-4-hydroxy-L-proline zwitterion <-> L-proline + 2-oxoglutarate + dioxygen  (intracellular)
   Genes: XCV0752

12. L-Glutamate:NADP+ oxidoreductase (deaminating), EC 1.4.1.13, 1.4.1.2, 1.4.1.3, 1.4.1.4
   H2O + NADP(+) + L-glutamate <-> H(+) + NH4(+) + 2-oxoglutarate + NADPH  (intracellular)
   Genes: XCV0036 or XCV0037 or XCV2674 or MetaCyc_GJF8_36_MONOMER or MetaCyc_GJF8_37_MONOMER

13. N2-succinyl-L-ornithine:2-oxoglutarate 5-aminotransferase, EC 2.6.1.81
   N(2)-succinyl-L-ornithinate(1-) + 2-oxoglutarate <-> N-succinyl-L-glutamic 5-semialdehyde(2-) + L-glutamate  (intracellular)
   Genes: MetaCyc_GJF8_3647_MONOMER

14. L-Glutamate:ammonia ligase (ADP-forming), EC 6.3.1.2
   H(+) + L-glutamine zwitterion + ADP + phosphate <-> NH4(+) + ATP + L-glutamate  (intracellular)
   Genes: XCV0188 or XCV2656 or XCV2658 or MetaCyc_GJF8_191_MONOMER or MetaCyc_GJF8_2736_MONOMER or MetaCyc_GJF8_2738_MONOMER

15. (S)-1-pyrroline-5-carboxylate:NAD+ oxidoreductase, EC 1.5.1.-, 1.5.1.12
   2 H2O + (S)-1-pyrroline-5-carboxylate + NAD(+) <-> H(+) + NADH(2-) + L-glutamate  (intracellular)
   Genes: XCV4008

16. L-Glutamate 5-semialdehyde:NAD+ oxidoreductase, EC 1.5.1.12
   H2O + L-glutamic 5-semialdehyde zwitterion + NAD(+) <-> 2 H(+) + NADH(2-) + L-glutamate  (intracellular)
   Genes: XCV4008

17. ATP:L-glutamate 5-phosphotransferase, EC 2.7.2.11
   ATP + L-glutamate <-> L-gamma-glutamyl phosphate(2-) + ADP  (intracellular)
   Genes: XCV2542 or MetaCyc_GJF8_2620_MONOMER

18. L-glutamate-5-semialdehyde:NADP+ 5-oxidoreductase (phosphorylating), EC 1.2.1.41
   H(+) + L-gamma-glutamyl phosphate(2-) + NADPH <-> L-glutamic 5-semialdehyde zwitterion + NADP(+) + phosphate  (intracellular)
   Genes: XCV2541 or MetaCyc_GJF8_2619_MONOMER

19. R03314
   H(+) + H2O + (S)-1-pyrroline-5-carboxylate <-> L-glutamic 5-semialdehyde zwitterion  (intracellular)

20. L-Proline:NADP+ 5-oxidoreductase, EC 1.5.1.2
   2 H(+) + (S)-1-pyrroline-5-carboxylate + NADPH <-> L-proline + NADP(+)  (intracellular)
   Genes: XCV3070 or XCV4008 or MetaCyc_GJF8_3163_MONOMER

21. trans-4-Hydroxy-L-proline:NADP+ 5-oxidoreductase, EC 1.5.1.12, 1.5.1.2
   H(+) + H(+) + NADPH + 1-pyrroline-3-hydroxy-5-carboxylate <-> NADP(+) + trans-4-hydroxy-L-proline zwitterion  (intracellular)
   Genes: XCV3070

22. trans-4-Hydroxy-L-proline:NAD+ 5-oxidoreductase, EC 1.5.1.12, 1.5.1.2
   H(+) + H(+) + NADH(2-) + 1-pyrroline-3-hydroxy-5-carboxylate <-> NAD(+) + trans-4-hydroxy-L-proline zwitterion  (intracellular)
   Genes: XCV3070

23. trans-4-Hydroxy-L-proline:(acceptor) oxidoreductase, EC 1.5.-.-, 1.5.1.12, 1.5.99.8
   H(+) + FADH2 + 1-pyrroline-3-hydroxy-5-carboxylate <-> trans-4-hydroxy-L-proline zwitterion + FAD  (intracellular)
   Genes: XCV3070

24. L-Proline:NAD+ 5-oxidoreductase, EC 1.5.1.2, 1.5.99.8
   H(+) + H(+) + NADH(2-) + (S)-1-pyrroline-5-carboxylate <-> L-proline + NAD(+)  (intracellular)
   Genes: XCV3070 or XCV4008

25. L-1-Pyrroline-3-hydroxy-5-carboxylate:NAD+ oxidoreductase, EC 1.5.1.-, 1.5.1.12
   2 H2O + NAD(+) + 1-pyrroline-3-hydroxy-5-carboxylate <-> H(+) + NADH(2-) + 4-hydroxy-L-glutamate(1-)  (intracellular)
   Genes: XCV4008 or MetaCyc_GJF8_4113_MONOMER

26. L-1-Pyrroline-3-hydroxy-5-carboxylate:NADP+ oxidoreductase, EC 1.5.1.12
   2 H2O + NADP(+) + 1-pyrroline-3-hydroxy-5-carboxylate <-> H(+) + 4-hydroxy-L-glutamate(1-) + NADPH  (intracellular)
   Genes: XCV4008

27. L-erythro-4-Hydroxyglutamate:NAD+ oxidoreductase, EC 1.5.1.12, 1.5.99.8
   H2O + L-4-hydroxyglutamate semialdehyde + NAD(+) <-> 2 H(+) + NADH(2-) + 4-hydroxy-L-glutamate(1-)  (intracellular)
   Genes: XCV4008

28. 4-aminobutanal:NAD+ 1-oxidoreductase, EC 1.2.1.-, 1.2.1.19, 1.2.1.3
   H2O + 4-ammoniobutanal + NAD(+) <-> 2 H(+) + NADH(2-) + 4-aminobutanoate  (intracellular)
   Genes: XCV0105 or XCV0917 or XCV1838 or XCV4345

29. 4-Aminobutyraldehyde:NAD+ oxidoreductase, EC 1.2.1.3
   H2O + 4-ammoniobutanal + NADP(+) <-> 2 H(+) + 4-aminobutanoate + NADPH  (intracellular)
   Genes: XCV0105 or XCV0917 or XCV1838 or XCV4345

30. N4-Acetylaminobutanal:NAD+ oxidoreductase, EC 1.2.1.3
   2 H(+) + NADH(2-) + 4-acetamidobutanoate <-> 4-acetamidobutanal + H2O + NAD(+)  (intracellular)
   Genes: XCV0105 or XCV0917 or XCV1838 or XCV4345 or MetaCyc_GJF8_106_MONOMER or MetaCyc_GJF8_373_MONOMER or MetaCyc_GJF8_1403_MONOMER or MetaCyc_GJF8_1887_MONOMER or MetaCyc_GJF8_2727_MONOMER or MetaCyc_GJF8_932_MONOMER or MetaCyc_GJF8_4459_MONOMER

31. N-Acetylputrescine:oxygen oxidoreductase(deaminating)(flavin-containing), EC 1.4.3.4
   H(+) + NH4(+) + 4-acetamidobutanal + hydrogen peroxide <-> H(+) + N-acetylputrescinium + H2O + dioxygen  (intracellular)
   Genes: XCV3541

32. R07415, EC 1.4.3.-
   gamma-L-glutamylputrescinium(1+) + H2O + dioxygen <-> gamma-glutamyl-gamma-aminobutyraldehyde + NH4(+) + hydrogen peroxide  (intracellular)
   Genes: XCV2659

33. 4-Guanidinobutanamide amidohydrolase, EC 3.5.1.4
   H2O + 4-guanidiniumylbutanamide(1+) <-> 4-guanidinobutanoic acid zwitterion + NH4(+)  (intracellular)
   Genes: XCV1030 or MetaCyc_GJF8_320_MONOMER or MetaCyc_GJF8_1050_MONOMER

34. N-Carbamoylputrescine amidohydrolase, EC 3.5.1.53
   2 H(+) + N-carbamoylputrescinium(1+) + H2O <-> putrescine + CO(2) + NH4(+)  (intracellular)
   Genes: XCV2501

35. S-adenosyl-L-methionine carboxy-lyase [(5-deoxy-5-adenosyl)(3-aminopropyl)methylsulfonium-forming], EC 4.1.1.50
   H(+) + S-adenosyl-L-methionine <-> CO(2) + S-adenosylmethioninaminium  (intracellular)
   Genes: XCV0520 or MetaCyc_GJF8_528_MONOMER

36. S-adenosylmethioninamine:putrescine 3-aminopropyltransferase, EC 2.5.1.16
   H(+) + spermidine(3+) + 5'-S-methyl-5'-thioadenosine <-> putrescine + S-adenosylmethioninaminium  (intracellular)
   Genes: XCV4039 or MetaCyc_GJF8_4149_MONOMER

37. S-adenosylmethioninamine:spermidine 3-aminopropyltransferase, EC 2.5.1.16, 2.5.1.22
   H(+) + 5'-S-methyl-5'-thioadenosine + spermine(4+) <-> spermidine(3+) + S-adenosylmethioninaminium  (intracellular)
   Genes: XCV4039

38. putrescine:pyruvate aminotransferase, EC 2.6.1.-
   putrescine + pyruvate <-> L-alanine zwitterion + 4-ammoniobutanal  (intracellular)
   Genes: XCV2655

39. L-arginine carboxy-lyase (agmatine-forming), EC 4.1.1.19
   H(+) + L-argininium(1+) <-> CO(2) + agmatinium(2+)  (intracellular)
   Genes: XCV4038 or MetaCyc_GJF8_4148_MONOMER

40. N2-succinyl-L-arginine iminohydrolase (decarboxylating), EC 2.6.1.69, 3.5.3.23
   2 H(+) + N(2)-(3-carboxylatopropionyl)-L-arginine(1-) + 2 H2O <-> N(2)-succinyl-L-ornithinate(1-) + CO(2) + 2 NH4(+)  (intracellular)

41. Creatinine iminohydrolase, EC 3.5.4.1, 3.5.4.21
   H(+) + creatinine + H2O <-> NH4(+) + N-methylhydantoin  (intracellular)
   Genes: XCV0694

42. L-Glutamine amidohydrolase, EC 1.4.1.13, 1.4.7.1, 3.5.1.2, 3.5.1.38, 4.3.3.6, 6.3.5.4, 6.3.5.5
   H2O + L-glutamine zwitterion <-> NH4(+) + L-glutamate  (intracellular)
   Genes: XCV0188 or XCV2656 or XCV2658 or MetaCyc_GJF8_36_MONOMER or MetaCyc_GJF8_37_MONOMER or MetaCyc_GJF8_1530_MONOMER or MetaCyc_GJF8_1574_MONOMER or MetaCyc_GJF8_1590_MONOMER or MetaCyc_GJF8_1963_MONOMER or MetaCyc_GJF8_1965_MONOMER

43. acetyl-CoA:L-glutamate N-acetyltransferase, EC 2.1.4.1, 2.3.1.1
   H(+) + CoA + N-acetyl-L-glutamate(2-) <-> acetyl-CoA(4-) + L-glutamate  (intracellular)
   Genes: MetaCyc_GJF8_2624_MONOMER

44. N-succinyl-L-glutamate amidohydrolase, EC 3.5.1.96
   succinate(2-) + L-glutamate <-> N-(3-carboxylatopropanoyl)-L-glutamate(3-) + H2O  (intracellular)

45. N-succinyl-L-glutamate 5-semialdehyde:NAD+ oxidoreductase, EC 1.2.1.71
   2 H(+) + NADH(2-) + N-(3-carboxylatopropanoyl)-L-glutamate(3-) <-> N-succinyl-L-glutamic 5-semialdehyde(2-) + H2O + NAD(+)  (intracellular)
   Genes: MetaCyc_GJF8_106_MONOMER or MetaCyc_GJF8_373_MONOMER or MetaCyc_GJF8_1403_MONOMER or MetaCyc_GJF8_1887_MONOMER or MetaCyc_GJF8_2727_MONOMER

46. L-ornithine ammonia-lyase (cyclizing; L-proline-forming), EC 4.3.1.12
   L-ornithinium(1+) <-> L-proline + NH4(+)  (intracellular)

47. L-proline:(acceptor) oxidoreductase, EC 1.5.99.8
   H(+) + AH2 + (S)-1-pyrroline-5-carboxylate <-> L-proline + an oxidized electron acceptor  (intracellular)
   Genes: XCV4008 or XCV3070

48. R00135, EC 3.4.11.5
   H2O + a peptide <-> L-proline + a peptide  (intracellular)
   Genes: XCV0945 or XCV3134

49. proline racemase, EC 5.1.1.4
   D-proline zwitterion <-> L-proline  (intracellular)
   Genes: XCV2748 or MetaCyc_GJF8_2831_MONOMER

50. carbamoyl-phosphate:N2-acetyl-L-ornithine carbamoyltransferase, EC 2.1.3.9
   H(+) + N-acetyl-L-citrullinate + phosphate <-> carbamoyl phosphate(2-) + N(2)-acetyl-L-ornithine zwitterion  (intracellular)
   Genes: XCV2551 or MetaCyc_GJF8_2629_MONOMER

51. Carbamoyl-phosphate:L-ornithine carbamoyltransferase, EC 2.1.3.3
   H(+) + L-citrulline zwitterion + phosphate <-> L-ornithinium(1+) + carbamoyl phosphate(2-)  (intracellular)
   Genes: MetaCyc_GJF8_2629_MONOMER

52. ATP:N-acetyl-L-glutamate 5-phosphotransferase, EC 2.7.2.8
   ATP + N-acetyl-L-glutamate(2-) <-> N-acetyl-L-gamma-glutamyl phosphate(3-) + ADP  (intracellular)
   Genes: XCV2547 or MetaCyc_GJF8_2625_MONOMER

53. D-4-Hydroxy-2-oxoglutarate glyoxylate-lyase, EC 4.1.1.3, 4.1.2.14, 4.1.3.16
   pyruvate + glyoxylate <-> D-4-hydroxy-2-oxoglutarate  (intracellular)
   Genes: XCV2233

Genes: XCV2550, MetaCyc_GJF8_2628_MONOMER, XCV2544, MetaCyc_GJF8_2622_MONOMER, XCV2674, XCV0036, XCV0037, MetaCyc_GJF8_2754_MONOMER, XCV0188, XCV2656, XCV2658, MetaCyc_GJF8_191_MONOMER, MetaCyc_GJF8_2736_MONOMER, MetaCyc_GJF8_2738_MONOMER, XCV4008, MetaCyc_GJF8_4113_MONOMER, XCV4039, MetaCyc_GJF8_4149_MONOMER, XCV0520, MetaCyc_GJF8_528_MONOMER, XCV4102, MetaCyc_GJF8_4213_MONOMER, XCV2547, MetaCyc_GJF8_2625_MONOMER, XCV2545, MetaCyc_GJF8_2623_MONOMER, XCV3544, MetaCyc_GJF8_2779_MONOMER, MetaCyc_GJF8_3647_MONOMER, XCV2548, MetaCyc_GJF8_2626_MONOMER, XCV3070, MetaCyc_GJF8_3163_MONOMER, XCV0945, XCV3134, XCV0752, XCV2748, MetaCyc_GJF8_2831_MONOMER, XCV2233, XCV1030, MetaCyc_GJF8_320_MONOMER, MetaCyc_GJF8_1050_MONOMER, XCV4038, MetaCyc_GJF8_4148_MONOMER, XCV2501, XCV2542, MetaCyc_GJF8_2620_MONOMER, XCV2541, MetaCyc_GJF8_2619_MONOMER, XCV2659, XCV2655, XCV0105, XCV0917, XCV1838, XCV4345, XCV3541, MetaCyc_GJF8_106_MONOMER, MetaCyc_GJF8_373_MONOMER, MetaCyc_GJF8_1403_MONOMER, MetaCyc_GJF8_1887_MONOMER, MetaCyc_GJF8_2727_MONOMER, MetaCyc_GJF8_932_MONOMER, MetaCyc_GJF8_4459_MONOMER, XCV0694, XCV2551, MetaCyc_GJF8_2629_MONOMER, MetaCyc_GJF8_36_MONOMER, MetaCyc_GJF8_37_MONOMER, MetaCyc_GJF8_1530_MONOMER, MetaCyc_GJF8_1574_MONOMER, MetaCyc_GJF8_1590_MONOMER, MetaCyc_GJF8_1963_MONOMER, MetaCyc_GJF8_1965_MONOMER, MetaCyc_GJF8_2624_MONOMER

Subsystem: Arginine and proline metabolism